Pathway: Pantothenate and CoA biosynthesis - Bombilactobacillus folatiphilus
KEGG pathway bfp00770
Organism: Bombilactobacillus folatiphilus (Prokaryotes > Bacteria > Bacilli > Bombilactobacillus)
Projected from a reference pathway through KEGG orthologs, so not all of it need apply to this organism.
Only part of this genome's gene assignments is listed here.
Class: Metabolism > Metabolism of cofactors and vitamins

Coenzyme A biosynthesis, pantothenate => CoA (module M00120, complete in this genome)
(1) Pantothenate => D-4'-Phosphopantothenate. ATP + Pantothenate <=> ADP + D-4'-Phosphopantothenate (R03018, EC 2.7.1.33). Catalysed by type I pantothenate kinase: coaA (MOO45_00955).
(2) D-4'-Phosphopantothenate => (R)-4'-Phosphopantothenoyl-L-cysteine. CTP + D-4'-Phosphopantothenate + L-Cysteine <=> CMP + Diphosphate + (R)-4'-Phosphopantothenoyl-L-cysteine (R04231, EC 6.3.2.5). Catalysed by phosphopantothenoylcysteine decarboxylase / phosphopantothenate---cysteine ligase: coaBC (MOO45_06860).
(3) (R)-4'-Phosphopantothenoyl-L-cysteine => Pantetheine 4'-phosphate. (R)-4'-Phosphopantothenoyl-L-cysteine <=> Pantetheine 4'-phosphate + CO2 (R03269, EC 4.1.1.36). Catalysed by phosphopantothenoylcysteine decarboxylase / phosphopantothenate---cysteine ligase: coaBC.
(4) Pantetheine 4'-phosphate <=> Dephospho-CoA. ATP + Pantetheine 4'-phosphate <=> Diphosphate + Dephospho-CoA (R03035, EC 2.7.7.3). Catalysed by pantetheine-phosphate adenylyltransferase: coaD (MOO45_03605).
(5) Dephospho-CoA => CoA. ATP + Dephospho-CoA <=> ADP + CoA (R00130, EC 2.7.1.24). Catalysed by dephospho-CoA kinase: coaE (MOO45_03100).

Further reactions
  2-Dehydropantoate <=> (R)-Pantoate. (R)-Pantoate + NADP+ <=> 2-Dehydropantoate + NADPH + H+ (R02472, EC 1.1.1.169). Catalysed by 2-dehydropantoate 2-reductase: MOO45_03330.
  L-Valine <=> 3-Methyl-2-oxobutanoic acid. L-Valine + 2-Oxoglutarate <=> 3-Methyl-2-oxobutanoic acid + L-Glutamate (R01214, EC 2.6.1.42). Catalysed by branched-chain amino acid aminotransferase: MOO45_06130.
  CoA + Apo-[acyl-carrier protein] => Acyl-carrier protein + Adenosine 3',5'-bisphosphate. CoA + Apo-[acyl-carrier protein] <=> Adenosine 3',5'-bisphosphate + Acyl-carrier protein (R01625, EC 2.7.8.7). Catalysed by holo-[acyl-carrier protein] synthase: acpS (MOO45_01095).
  Pyruvate => (S)-2-Acetolactate. (S)-2-Acetolactate + CO2 <=> 2 Pyruvate (R00226, EC 2.2.1.6). Catalysed by acetolactate synthase I/II/III large subunit: MOO45_06265, alsS (MOO45_06670).
  Pantetheine => Pantetheine 4'-phosphate. ATP + Pantetheine <=> ADP + Pantetheine 4'-phosphate (R02971, EC 2.7.1.33). Catalysed by type I pantothenate kinase: coaA.
  N-((R)-Pantothenoyl)-L-cysteine => (R)-4'-Phosphopantothenoyl-L-cysteine. ATP + N-((R)-Pantothenoyl)-L-cysteine <=> ADP + (R)-4'-Phosphopantothenoyl-L-cysteine (R04391, EC 2.7.1.33). Catalysed by type I pantothenate kinase: coaA.

Modules complete in this genome
  Coenzyme A biosynthesis, pantothenate => CoA (M00120)
